A KEGG organism pathway
Organism: Mucilaginibacter mali (Prokaryotes > Bacteria > Bacteroidota > Mucilaginibacter)
The steps and any description are KEGG's general ones. This genome's genes are matched to them by orthology.

Reactions
* L-Glutamate => gamma-L-Glutamyl-L-cysteine. ATP + L-Glutamate + L-Cysteine <=> ADP + Orthophosphate + gamma-L-Glutamyl-L-cysteine (R00894, EC 6.3.2.2). Catalysed by glutamate---cysteine ligase / carboxylate-amine ligase: HQ865_16715.
* gamma-L-Glutamyl-L-cysteine => L-Cysteine + 5-Oxoproline. gamma-L-Glutamyl-L-cysteine <=> 5-Oxoproline + L-Cysteine (R02743, EC 4.3.2.9). Catalysed by gamma-glutamylcyclotransferase: HQ865_11595.
* 5-Oxoproline => L-Glutamate. ATP + 5-Oxoproline + 2 H2O <=> ADP + Orthophosphate + L-Glutamate (R00251, EC 3.5.2.9). Catalysed by 5-oxoprolinase (ATP-hydrolysing) subunit A: HQ865_05285.
* Glutathione => Glutathione disulfide. Hydrogen peroxide + 2 Glutathione <=> Glutathione disulfide + 2 H2O (R00274, EC 1.11.1.9). Catalysed by glutathione peroxidase: HQ865_06170, HQ865_20395.
* Glutathione => Cys-Gly + L-Glutamate. Glutathione + H2O <=> Cys-Gly + L-Glutamate (R00494, EC 3.4.19.13). Catalysed by gamma-glutamyltranspeptidase / glutathione hydrolase: ggt (HQ865_14710).
* Cys-Gly => Glycine + L-Cysteine. Cys-Gly + H2O <=> L-Cysteine + Glycine (R00899, EC 3.4.11.2). Catalysed by aminopeptidase N: HQ865_05295, HQ865_19360.
* Glutathione + L-Amino acid => (5-L-Glutamyl)-L-amino acid + Cys-Gly. Glutathione + L-Amino acid <=> Cys-Gly + (5-L-Glutamyl)-L-amino acid (R01262, EC 2.3.2.2). Catalysed by gamma-glutamyltranspeptidase / glutathione hydrolase: ggt.
* (5-L-Glutamyl)-L-amino acid <=> 5-Oxoproline + L-Amino acid (R03749, EC 4.3.2.9). Catalysed by gamma-glutamylcyclotransferase: HQ865_11595.
* R-S-Glutathione => R-S-Cysteinylglycine + L-Glutamate. R-S-Glutathione + H2O <=> R-S-Cysteinylglycine + L-Glutamate (R03916, EC 2.3.2.2). Catalysed by gamma-glutamyltranspeptidase / glutathione hydrolase: ggt.
* R-S-Cysteinylglycine => S-Substituted L-cysteine + Glycine. R-S-Cysteinylglycine + H2O <=> S-Substituted L-cysteine + Glycine (R04951, EC 3.4.11.2). Catalysed by aminopeptidase N: HQ865_05295, HQ865_19360.
* NADP+ => NADPH. Isocitrate + NADP+ <=> 2-Oxoglutarate + CO2 + NADPH + H+ (R00267, EC 1.1.1.42). Catalysed by isocitrate dehydrogenase: HQ865_06940, HQ865_10670.
* NADP+ => NADPH. 6-Phospho-D-gluconate + NADP+ <=> D-Ribulose 5-phosphate + CO2 + NADPH + H+ (R01528, EC 1.1.1.44). Catalysed by 6-phosphogluconate dehydrogenase: gndA (HQ865_14535).
* NADP+ => NADPH. beta-D-Glucose 6-phosphate + NADP+ <=> D-Glucono-1,5-lactone 6-phosphate + NADPH + H+ (R02736, EC 1.1.1.363, 1.1.1.49). Catalysed by glucose-6-phosphate 1-dehydrogenase: zwf (HQ865_14530).

Name of this pathway: Glutathione metabolism - Mucilaginibacter mali
KEGG pathway mmab00480
Class: Metabolism > Metabolism of other amino acids
